Chlorella Ohadii GEM (fayazsoleymani/c_ohadii_GEM): glutaminyl-tRNAgln biosynthesis via transamidation
Organism: Chlorella ohadii
3 reactions and 7 genes.
The model file names no subsystems; reactions are grouped by the subsystem or pathway that their identifiers have in BiGG, VMH, KEGG or MetaCyc, so a group may be only a fragment of its pathway.

- ATP + L-glutamate + GLN-tRNAs -> L-glutamyl-tRNAGln + AMP + diphosphate in the mitochondrion. glutamyl-tRNAGln synthetase (EC 6.1.1.24), encoded by KAI7838189.1. KEGG R03651.
- H2O + ATP + L-glutamine + L-glutamyl-tRNAGln -> Charged-GLN-tRNAs + phosphate + H+ + ADP + L-glutamate in the cytoplasm. glutamyl-tRNA(Gln) amidotransferase;aspartyl-tRNAAsn amidotransferase;glutamyl-tRNAGln amidotransferase (EC 6.3.5.7), encoded by (KAI7840759.1 and KAI7844607.1) or KAI7836709.1 or KAI7839845.1. KEGG R03905.
- L-glutamine [mitochondrion] + H2O [mitochondrion] -> pmet_GLUTAMIN-RXN [0]. glutaminase;glutaminase B (EC 3.5.1.38, 3.5.1.2), encoded by KAI7846082.1 or KAI7840705.1. KEGG R00256.